A KEGG organism pathway
Organism: Pipistrellus kuhlii (Kuhl's pipistrelle) (Eukaryotes > Animals > Mammals > Chiroptera)
Genes are placed on KEGG's reference pathway by orthology. The organism may not use every step.

[Interactions and regulation (reference wiring, genes placed by orthology)]
* TGFA activates EGFR.
* EGFR activates SHC1 group (SHC1, SHC2, SHC3, SHC4) and PIK3CB group (PIK3CB, PIK3CA, PIK3CD, PIK3R1, PIK3R2, 118722550 [PIK3R1_2_3]).
* EGFR indirectly activates PLCG1/PLCG2.
* SHC1 group activates GRB2.
* GRB2 activates SOS1/SOS2.
* SOS1/SOS2 activates HRAS/KRAS/NRAS.
* HRAS/KRAS/NRAS activates ARAF group (ARAF, BRAF, RAF1, 118731837 [RAF1]).
* ARAF group activates MAP2K1/MAP2K2 by phosphorylation.
* MAP2K1/MAP2K2 activates MAPK3/MAPK1 by phosphorylation.
* PLCG1/PLCG2 activates D-myo-Inositol 1,4,5-trisphosphate and Diacylglycerol.
* Diacylglycerol activates PRKCA/PRKCB/PRKCG.
* PRKCA/PRKCB/PRKCG activates ELK1.
* PIK3CB group activates Phosphatidylinositol-3,4,5-trisphosphate.
* Phosphatidylinositol-3,4,5-trisphosphate activates AKT2/AKT1/AKT3.
* AKT2/AKT1/AKT3 indirectly activates MTOR.
* AKT2/AKT1/AKT3 inhibits BAD.
* BAD inhibits BCL2L1.
* MTOR activates RPS6KB2/RPS6KB1.
* Calcium cation activates PRKCA/PRKCB/PRKCG.
* RB1 has lost its interaction with E2F1/E2F2/E2F3.
* IGF2 activates IGF1R.
* IGF1R activates SHC1 group and PIK3CB group.
* TERT activates DNA.
* PTEN has lost its interaction with Phosphatidylinositol-3,4,5-trisphosphate.
* TP53 has lost its interaction with CDKN1A, GADD45G/GADD45A/GADD45B, BAX, BAK1, DDB2 and POLK.
* The complex of CDK4/CDK6 + CCND1 phosphorylates RB1.
* RB1 dissociates from E2F1/E2F2/E2F3.
* TGFB1 group (TGFB1, TGFB2, 118715108 [TGFB3], 118715117 [TGFB3]) activates the complex of TGFBR1 + TGFBR2.
* The complex of TGFBR1 + TGFBR2 has lost its interaction with SMAD2/SMAD3.
* SMAD2/SMAD3 binds SMAD4.
* WNT1 group (WNT1, WNT2, WNT2B, WNT3A, WNT3, WNT4, WNT5A, WNT5B, WNT6, WNT7B, WNT7A, WNT8A, WNT8B, WNT9A, WNT9B, WNT10A, WNT10B, WNT11, WNT16) activates the complex of LRP5/LRP6 + FZD7 group (FZD7, FZD1, FZD2, FZD3, FZD4, FZD5, FZD8, FZD6, FZD9).
* FZD7 group activates DVL3/DVL1.
* DVL3/DVL1 binds FRAT1/FRAT2.
* DVL3/DVL1 inhibits GSK3B.
* Superoxide inhibits KEAP1.
* KEAP1 inhibits NFE2L2.
* Acrolein inhibits KEAP1.
* Hydroperoxyl radical inhibits KEAP1.
* 4-Hydroxynonenal inhibits KEAP1.
* The complex of AXIN1/AXIN2 + APC/APC2 + GSK3B inhibits the complex of CSNK1A1 group (CSNK1A1, 118709320 [CSNK1A], 118711309 [CSNK1A], 118713409 [CSNK1A], 118720183 [CSNK1A], 118721932 [CSNK1A], 118721960 [CSNK1A]) + CTNNB1 by phosphorylation.
* Hydrogen peroxide inhibits KEAP1.
* Nitric oxide inhibits KEAP1.
* CTNNB1 activates TCF7 group (TCF7, TCF7L1, TCF7L2, LEF1).
* TCF7 group induces expression of MYC and CCND1.
* Hydroxyl radical inhibits KEAP1.
* NFE2L2 induces expression of HMOX1, NQO1, GSTA4 group (GSTA4, MGST2, GSTO2, GSTO1, MGST3, GSTM3, GSTM4, MGST1, GSTP1, 118705403 [GST], 118705404 [GST], 118705405 [GST], 118705446 [GST], 118705999 [GST], 118710421 [GST], 118710422 [GST], 118710423 [GST], 118710426 [GST], 118727110 [GST]) and TXNRD3/TXNRD2/TXNRD1.
* HGF activates MET.
* MET activates GRB2 and GAB1.
* GAB1 activates PIK3CB group.
* AKT2/AKT1/AKT3 inhibits BAD by phosphorylation.
* The complex of ARID1B/ARID1A + ACTG1/ACTB + PHF10/DPF1/DPF3 + ACTL6A/ACTL6B + SMARCD3/SMARCD2/SMARCD1 + SMARCE1 binds the complex of SMARCB1 + SMARCC1/SMARCC2 + SMARCA2/SMARCA4.
* The complex of SMARCB1 + SMARCC1/SMARCC2 + SMARCA2/SMARCA4 binds the complex of ARID2 + PBRM1 + SMARCE1 + BRD7 + ACTG1/ACTB + ACTL6A/ACTL6B + SMARCD3/SMARCD2/SMARCD1 + PHF10/DPF1/DPF3.

[Genes]
* WNT2 (118711791): protein Wnt-2 [K00182]
* WNT2B (118727433): protein Wnt-2b [K00182]
* WNT3A (118726174): protein Wnt-3a [K00312]
* WNT3 (118726655): proto-oncogene Wnt-3 [K00312]
* NQO1 (118720906): NAD(P)H dehydrogenase [quinone] 1 [K00355; EC 1.6.5.2]
* WNT4 (118723479): protein Wnt-4 isoform X1 [K00408]
* WNT5A (118715112): protein Wnt-5a isoform X1 [K00444]
* WNT5B (118729560): LOW QUALITY PROTEIN: protein Wnt-5b [K00444]
* WNT6 (118709830): protein Wnt-6 [K00445]
* HMOX1 (118730696): heme oxygenase 1 isoform X1 [K00510; EC 1.14.14.18]
* WNT7B (118708801): protein Wnt-7b isoform X1 [K00572]
* WNT7A (118724017): protein Wnt-7a [K00572]
* WNT8A (118711700): protein Wnt-8a [K00714]
* WNT8B (118719414): protein Wnt-8b [K00714]
* 118705403: glutathione S-transferase A2 [K00799; EC 2.5.1.18]
* 118705404: glutathione S-transferase A2-like [K00799; EC 2.5.1.18]
* 118705405: glutathione S-transferase A2-like [K00799; EC 2.5.1.18]
* GSTA4 (118705445): glutathione S-transferase A4 [K00799; EC 2.5.1.18]
* 118705446: glutathione S-transferase alpha-4-like [K00799; EC 2.5.1.18]
* 118705999: glutathione S-transferase A2-like [K00799; EC 2.5.1.18]
* 118710421: glutathione S-transferase theta-2B-like [K00799; EC 2.5.1.18]
* 118710422: glutathione S-transferase theta-1-like [K00799; EC 2.5.1.18]
* 118710423: glutathione S-transferase theta-3-like [K00799; EC 2.5.1.18]
* 118710426: glutathione S-transferase theta-4-like [K00799; EC 2.5.1.18]
* MGST2 (118711614): microsomal glutathione S-transferase 2 isoform X1 [K00799; EC 2.5.1.18]
* GSTO2 (118719452): glutathione S-transferase omega-2 [K00799; EC 2.5.1.18]
* GSTO1 (118719453): glutathione S-transferase omega-1 [K00799; EC 2.5.1.18]
* MGST3 (118721747): microsomal glutathione S-transferase 3 [K00799; EC 2.5.1.18]
* GSTM3 (118727108): glutathione S-transferase Mu 3 [K00799; EC 2.5.1.18]
* 118727110: glutathione S-transferase Mu 1-like [K00799; EC 2.5.1.18]
* GSTM4 (118727111): glutathione S-transferase Mu 4 [K00799; EC 2.5.1.18]
* MGST1 (118729459): microsomal glutathione S-transferase 1 [K00799; EC 2.5.1.18]
* PIK3CB (118715291): phosphatidylinositol 4,5-bisphosphate 3-kinase catalytic subunit beta isoform isoform X1 [K00922; EC 2.7.1.153]
* PIK3CA (118722506): phosphatidylinositol 4,5-bisphosphate 3-kinase catalytic subunit alpha isoform isoform X1 [K00922; EC 2.7.1.153]
* PIK3CD (118731984): phosphatidylinositol 4,5-bisphosphate 3-kinase catalytic subunit delta isoform isoform X1 [K00922; EC 2.7.1.153]
* WNT9A (118725952): protein Wnt-9a [K01064]
* WNT9B (118726528): protein Wnt-9b [K01064]
* PTEN (118719258): phosphatidylinositol 3,4,5-trisphosphate 3-phosphatase and dual-specificity protein phosphatase PTEN isoform X1 [K01110; EC 3.1.3.16, 3.1.3.48, 3.1.3.67]
* PLCG1 (118708113): 1-phosphatidylinositol 4,5-bisphosphate phosphodiesterase gamma-1 isoform X1 [K01116; EC 3.1.4.11]
* WNT10A (118709762): protein Wnt-10a isoform X1 [K01357]
* WNT10B (118730447): protein Wnt-10b [K01357]
* WNT11 (118713258): protein Wnt-11 [K01384]
* WNT16 (118711976): protein Wnt-16 [K01558]
* APC (118703090): adenomatous polyposis coli protein isoform X1 [K02085]
* APC2 (118711738): adenomatous polyposis coli protein 2 isoform X1 [K02085]
* CDK4 (118730275): cyclin-dependent kinase 4 [K02089; EC 2.7.11.22]
* CDK6 (118714298): cyclin-dependent kinase 6 [K02091; EC 2.7.11.22]
* CTNNB1 (118715524): catenin beta-1 isoform X1 [K02105]
* AXIN1 (118731609): axin-1 isoform X1 [K02157]
* BAD (118707283): bcl2-associated agonist of cell death [K02158]
* BAX (118712174): apoptosis regulator BAX isoform X1 [K02159]
* FZD2 (118726474): frizzled-2 [K02235]
* FZD3 (118711082): frizzled-3 isoform X1 [K02329]
* DVL3 (118724342): segment polarity protein dishevelled homolog DVL-3 isoform X1 [K02353]
* DVL1 (118732013): segment polarity protein dishevelled homolog DVL-1 [K02353]
* FZD4 (118712753): frizzled-4 [K02354]
* FZD5 (118709920): frizzled-5 [K02375]
* FZD8 (118728313): frizzled-8 [K02375]
* FZD6 (118718151): frizzled-6 isoform X1 [K02376]
* FZD7 (118709964): frizzled-7 isoform X1 [K02432]
* FZD1 (118714316): frizzled-1 isoform X1 [K02432]
* TCF7 (118711889): transcription factor 7 isoform X1 [K02620]
* PIK3R1 (118703803): phosphatidylinositol 3-kinase regulatory subunit alpha isoform X1 [K02649]
* 118722550: phosphatidylinositol 3-kinase regulatory subunit gamma [K02649]
* PIK3R2 (118725879): phosphatidylinositol 3-kinase regulatory subunit beta isoform X1 [K02649]
* PRKCA (118726595): protein kinase C alpha type isoform X1 [K02677; EC 2.7.11.13]
* HRAS (118717957): GTPase HRas [K02833]
* FZD9 (118702699): frizzled-9 [K02842]
* LRP5 (118712500): low-density lipoprotein receptor-related protein 5 isoform X1 [K03068]
* LRP6 (118730116): low-density lipoprotein receptor-related protein 6 isoform X1 [K03068]
* FRAT1 (118719347): proto-oncogene FRAT1 [K03069]
* GSK3B (118724168): glycogen synthase kinase-3 beta isoform X1 [K03083; EC 2.7.11.26]
* FRAT2 (118719349): GSK-3-binding protein FRAT2 [K03096]
* SOS1 (118717255): son of sevenless homolog 1 isoform X1 [K03099]
* SOS2 (118718513): son of sevenless homolog 2 isoform X1 [K03099]
* WNT1 (118730320): proto-oncogene Wnt-1 [K03209]
* POLK (118703506): DNA polymerase kappa isoform X1 [K03511; EC 2.7.7.7]
* EGFR (118727800): epidermal growth factor receptor [K04361; EC 2.7.10.1]
* GRB2 (118704441): growth factor receptor-bound protein 2 isoform X1 [K04364]
* BRAF (118713842): serine/threonine-protein kinase B-raf isoform X1 [K04365; EC 2.7.11.1]
* RAF1 (118715231): RAF proto-oncogene serine/threonine-protein kinase isoform X1 [K04366; EC 2.7.11.1]
* 118731837: LOW QUALITY PROTEIN: RAF proto-oncogene serine/threonine-protein kinase-like [K04366; EC 2.7.11.1]
* MAP2K1 (118719104): dual specificity mitogen-activated protein kinase kinase 1 isoform X1 [K04368; EC 2.7.12.2]
* MAP2K2 (118731359): dual specificity mitogen-activated protein kinase kinase 2 isoform X1 [K04369; EC 2.7.12.2]
* MAPK3 (118704886): mitogen-activated protein kinase 3 [K04371; EC 2.7.11.24]
* MAPK1 (118725266): mitogen-activated protein kinase 1 isoform X1 [K04371; EC 2.7.11.24]
* ELK1 (118731765): ETS domain-containing protein Elk-1 isoform X1 [K04375]
* MYC (118718671): myc proto-oncogene protein [K04377]
* AXIN2 (118726414): LOW QUALITY PROTEIN: axin-2 [K04385]
* TGFBR2 (118715431): TGF-beta receptor type-2 isoform X1 [K04388; EC 2.7.11.30]
* GADD45G (118708686): growth arrest and DNA damage-inducible protein GADD45 gamma [K04402]
* GADD45A (118723504): growth arrest and DNA damage-inducible protein GADD45 alpha isoform X1 [K04402]
* GADD45B (118731305): growth arrest and DNA damage-inducible protein GADD45 beta [K04402]
* TP53 (118726809): cellular tumor antigen p53 [K04451]
* AKT2 (118702383): RAC-beta serine/threonine-protein kinase [K04456; EC 2.7.11.1]
* AKT1 (118714856): RAC-alpha serine/threonine-protein kinase isoform X1 [K04456; EC 2.7.11.1]
* AKT3 (118727672): RAC-gamma serine/threonine-protein kinase isoform X1 [K04456; EC 2.7.11.1]
* TCF7L1 (118717604): transcription factor 7-like 1 [K04490]
* TCF7L2 (118719486): transcription factor 7-like 2 isoform X1 [K04491]
* LEF1 (118702904): lymphoid enhancer-binding factor 1 isoform X1 [K04492]
* SMAD2 (118707412): mothers against decapentaplegic homolog 2 isoform X1 [K04500]
* SMAD4 (118707871): mothers against decapentaplegic homolog 4 [K04501]
* CCND1 (118712764): G1/S-specific cyclin-D1 isoform X1 [K04503]
* BCL2L1 (118707390): bcl-2-like protein 1 isoform X1 [K04570]
* TGFBR1 (118716264): TGF-beta receptor type-1 isoform X1 [K04674; EC 2.7.11.30]
* RPS6KB2 (118706947): ribosomal protein S6 kinase beta-2 isoform X1 [K04688; EC 2.7.11.1]
* RPS6KB1 (118726541): ribosomal protein S6 kinase beta-1 isoform X1 [K04688; EC 2.7.11.1]
* IGF1R (118704316): insulin-like growth factor 1 receptor [K05087; EC 2.7.10.1]
* MET (118711705): hepatocyte growth factor receptor isoform X1 [K05099; EC 2.7.10.1]
* HGF (118714360): hepatocyte growth factor isoform X1 [K05460]
* NFE2L2 (118709719): nuclear factor erythroid 2-related factor 2 isoform X1 [K05638]
* ACTG1 (118704529): actin, cytoplasmic 2 [K05692]
* ACTB (118710780): actin, cytoplasmic 1 [K05692]
* PLCG2 (118720533): 1-phosphatidylinositol 4,5-bisphosphate phosphodiesterase gamma-2 isoform X1 [K05859; EC 3.1.4.11]
* SHC1 (118721351): SHC-transforming protein 1 isoform X1 [K06279]
* RB1 (118728588): retinoblastoma-associated protein isoform X1 [K06618]
* E2F3 (118724618): transcription factor E2F3 isoform X1 [K06620]
* CDKN1A (118705573): cyclin-dependent kinase inhibitor 1 [K06625]
* MTOR (118732041): serine/threonine-protein kinase mTOR isoform X1 [K07203; EC 2.7.11.1]
* KRAS (118730853): GTPase KRas isoform X1 [K07827]
* NRAS (118727253): GTPase NRas [K07828]
* TGFA (118717499): protransforming growth factor alpha [K08774]
* ARAF (118731760): serine/threonine-protein kinase A-Raf [K08845; EC 2.7.11.1]
* 118709320: casein kinase I-like [K08957; EC 2.7.11.1]
* CSNK1A1 (118711053): casein kinase I isoform X1 [K08957; EC 2.7.11.1]
* 118711309: casein kinase I-like [K08957; EC 2.7.11.1]
* 118713409: casein kinase I-like [K08957; EC 2.7.11.1]
* 118720183: casein kinase I-like [K08957; EC 2.7.11.1]
* 118721932: casein kinase I-like [K08957; EC 2.7.11.1]
* 118721960: casein kinase I-like [K08957; EC 2.7.11.1]
* E2F2 (118722322): transcription factor E2F2 isoform X1 [K09389]
* GAB1 (118710767): GRB2-associated-binding protein 1 isoform X1 [K09593]
* DDB2 (118713534): DNA damage-binding protein 2 isoform X1 [K10140]
* KEAP1 (118731201): kelch-like ECH-associated protein 1 isoform X1 [K10456]
* TERT (118703495): telomerase reverse transcriptase isoform X1 [K11126; EC 2.7.7.49]
* ACTL6A (118722914): actin-like protein 6A [K11340]
* SMARCA2 (118716527): SWI/SNF-related matrix-associated actin-dependent regulator of chromatin subfamily A member 2/4 [K11647; EC 5.6.2.-]
* SMARCA4 (118731263): SWI/SNF-related matrix-associated actin-dependent regulator of chromatin subfamily A member 2/4 [K11647; EC 5.6.2.-]
* SMARCB1 (118725419): SWI/SNF-related matrix-associated actin-dependent regulator of chromatin subfamily B member 1 [K11648]
* SMARCC1 (118714783): SWI/SNF-related matrix-associated actin-dependent regulator of chromatin subfamily C [K11649]
* SMARCC2 (118729801): SWI/SNF-related matrix-associated actin-dependent regulator of chromatin subfamily C [K11649]
* SMARCD3 (118704781): SWI/SNF-related matrix-associated actin-dependent regulator of chromatin subfamily D [K11650]
* SMARCD2 (118726620): SWI/SNF-related matrix-associated actin-dependent regulator of chromatin subfamily D [K11650]
* SMARCD1 (118729926): SWI/SNF-related matrix-associated actin-dependent regulator of chromatin subfamily D [K11650]
* SMARCE1 (118702090): SWI/SNF-related matrix-associated actin-dependent regulator of chromatin subfamily E member 1 isoform X1 [K11651]
* ACTL6B (118703923): actin-like protein 6B [K11652]
* ARID1B (118705932): AT-rich interactive domain-containing protein 1B isoform X1 [K11653]
* ARID1A (118722766): AT-rich interactive domain-containing protein 1A isoform X1 [K11653]
* BRD7 (118720622): bromodomain-containing protein 7 [K11723]
* PBRM1 (118715140): protein polybromo-1 [K11757]
* ARID2 (118728980): AT-rich interactive domain-containing protein 2 isoform X1 [K11765]
* TGFB1 (118702316): transforming growth factor beta-1 proprotein isoform X1 [K13375]
* TGFB2 (118727653): transforming growth factor beta-2 proprotein isoform X1 [K13376]
* 118715108: transforming growth factor beta-3 proprotein [K13377]
* 118715117: transforming growth factor beta-3 proprotein-like [K13377]
* IGF2 (118713981): insulin-like growth factor 2 [K13769]
* BAK1 (118705679): bcl-2 homologous antagonist/killer [K14021]
* SHC2 (118711420): SHC-transforming protein 2 isoform X1 [K17447]
* SHC3 (118708684): SHC-transforming protein 3 [K17448]
* SHC4 (118721624): SHC-transforming protein 4 [K17449]
* E2F1 (118707945): transcription factor E2F1 [K17454]
* PRKCB (118731558): protein kinase C beta type isoform X1 [K19662; EC 2.7.11.13]
* PRKCG (118719731): protein kinase C gamma type [K19663; EC 2.7.11.13]
* TXNRD3 (118708303): thioredoxin reductase 3 isoform X1 [K22182; EC 1.8.1.9]
* TXNRD2 (118725397): thioredoxin reductase 2, mitochondrial [K22182; EC 1.8.1.9]
* TXNRD1 (118728331): LOW QUALITY PROTEIN: thioredoxin reductase 1, cytoplasmic [K22182; EC 1.8.1.9]
* PHF10 (118712091): BRG1-associated factor 45A [K22197]
* DPF1 (118702400): zinc finger protein neuro-d4/cer-d4 [K22198]
* DPF3 (118715735): zinc finger protein neuro-d4/cer-d4 [K22198]
* SMAD3 (118718916): mothers against decapentaplegic homolog 3 isoform X1 [K23605]
* GSTP1 (118706960): glutathione S-transferase P isoform X1 [K23790; EC 2.5.1.18]

This pathway is Hepatocellular carcinoma - Pipistrellus kuhlii (Kuhl's pipistrelle).
KEGG pathway pkl05225
Class: Human Diseases > Cancer: specific types
